EMBL GEMs Thalassobacillus devorans MSP14: Murein Recycling
Organism: Thalassobacillus devorans MSP14
17 reactions and 7 genes.
The model file names no subsystems; reactions are grouped by the subsystem or pathway that their identifiers have in BiGG, VMH, KEGG or MetaCyc, so a group may be only a fragment of its pathway.

1. Murein D,D-endopeptidase (murein5px4p) (periplasm)
   H2O + Two disacharide linked murein units, pentapeptide crosslinked tetrapeptide (A2pm->D-ala) (middle of chain) -> Two linked disacharide pentapeptide and tetrapeptide murein units (uncrosslinked, middle of chain)  (periplasm)
   Genes: WP_028784956.1

2. Murein D,D-endopeptidase (murein4px4px4p) (periplasm)
   H2O + Three disacharide linked murein units (tetrapeptide crosslinked tetrapeptide (A2pm->D-ala) & tetrapeptide corsslinked tetrapeptide (A2pm->D-ala)) (middle of chain) -> Three disacharide linked murein units (tetrapeptide crosslinked tetrapeptide (A2pm->D-ala), one uncrosslinked tetrapaptide) (middle of chain)  (periplasm)
   Genes: WP_028784956.1

3. Murein lytic transglycosylase (murein4px4p4p) (periplasm)
   Three disacharide linked murein units (tetrapeptide crosslinked tetrapeptide (A2pm->D-ala), one uncrosslinked tetrapaptide) (middle of chain) -> N-Acetyl-D-glucosamine(anhydrous)N-Acetylmuramyl-tetrapeptide + Two disacharide linked murein units, tetrapeptide corsslinked tetrapeptide (A2pm->D-ala) (middle of chain)  (periplasm)
   Genes: WP_028785162.1

4. GlcNAc-anhMurNAc tetrapeptide transport in via proton symport (periplasm)
   N-Acetyl-D-glucosamine(anhydrous)N-Acetylmuramyl-tetrapeptide [periplasm] + H+ [periplasm] -> N-Acetyl-D-glucosamine(anhydrous)N-Acetylmuramyl-tetrapeptide [cytosol] + H+ [cytosol]

5. N-Acetyl-D-glucosamine(anhydrous)N-Acetylmuramyl-tetrapeptide amidase
   N-Acetyl-D-glucosamine(anhydrous)N-Acetylmuramyl-tetrapeptide + H2O -> L-alanine-D-glutamate-meso-2,6-diaminoheptanedioate-D-alanine + N-Acetyl-D-glucosamine(anhydrous)N-Acetylmuramic acid  (cytosol)
   Genes: WP_028784386.1

6. Tetrapeptide L,D-carboxypeptidase
   L-alanine-D-glutamate-meso-2,6-diaminoheptanedioate-D-alanine + H2O -> L-alanine-D-glutamate-meso-2,6-diaminoheptanedioate + D-Alanine  (cytosol)
   Genes: WP_028782747.1

7. UDP-N-acetylmuramate:L-alanyl-gamma-D-glutamyl-meso-diaminopimelate ligase
   L-alanine-D-glutamate-meso-2,6-diaminoheptanedioate + ATP + UDP-N-acetylmuramate -> ADP + H+ + Phosphate + UDP-N-acetylmuramoyl-L-alanyl-D-gamma-glutamyl-meso-2,6-diaminopimelate  (cytosol)

8. N-Acetyl-D-glucosamine(anhydrous)N-Acetylmuramyl beta -1,4-N-acetylglucosaminidase
   N-Acetyl-D-glucosamine(anhydrous)N-Acetylmuramic acid + H2O -> N-Acetyl-D-glucosamine + 1,6-anhydrous-N-Acetylmuramate  (cytosol)

9. N-acetylglucosamine kinase, EC 2.7.1.59
   N-Acetyl-D-glucosamine + ATP -> N-Acetyl-D-glucosamine 6-phosphate + ADP + H+  (cytosol)

10. 1,6-anhydrous-N-Acetylmuramate kinase
   1,6-anhydrous-N-Acetylmuramate + ATP + H2O -> N-acetylmuramate 6-phosphate + ADP + H+  (cytosol)
   Genes: WP_028783828.1

11. N-Acetyl-D-glucosamine(anhydrous)N-Acetylmuramyl-tetrapeptide L,D-carboxypeptidase
   N-Acetyl-D-glucosamine(anhydrous)N-Acetylmuramyl-tetrapeptide + H2O -> D-Alanine + N-Acetyl-D-glucosamine(anhydrous)N-Acetylmuramyl-tripeptide  (cytosol)
   Genes: WP_028782747.1

12. N-Acetyl-D-glucosamine(anhydrous)N-Acetylmuramyl-tripeptide amidase
   N-Acetyl-D-glucosamine(anhydrous)N-Acetylmuramyl-tripeptide + H2O -> L-alanine-D-glutamate-meso-2,6-diaminoheptanedioate + N-Acetyl-D-glucosamine(anhydrous)N-Acetylmuramic acid  (cytosol)
   Genes: WP_028784386.1

13. Murein D,D-endopeptidase (murein4px4p) (periplasm)
   H2O + Two disacharide linked murein units, tetrapeptide corsslinked tetrapeptide (A2pm->D-ala) (middle of chain) -> Two linked disacharide tetrapeptide murein units (uncrosslinked, middle of chain)  (periplasm)
   Genes: WP_028784956.1

14. Murein lytic transglycosylase (murein4p4p) (periplasm)
   Two linked disacharide tetrapeptide murein units (uncrosslinked, middle of chain) -> 2 N-Acetyl-D-glucosamine(anhydrous)N-Acetylmuramyl-tetrapeptide  (periplasm)
   Genes: WP_028785162.1

15. Murein L,D-endopeptidase (murein5px3p) (periplasm)
   H2O + Two disacharide linked murein units, pentapeptide corsslinked tripeptide (A2pm->A2pm) (middle of chain) -> Two linked disacharide pentapeptide and tripeptide murein units (uncrosslinked, middle of chain)  (periplasm)
   Genes: WP_028783747.1 or WP_037986125.1

16. Murein lytic transglycosylase (murein4p3p) (periplasm)
   Two linked disacharide tetrapeptide and tripeptide murein units (uncrosslinked, middle of chain) -> N-Acetyl-D-glucosamine(anhydrous)N-Acetylmuramyl-tripeptide + N-Acetyl-D-glucosamine(anhydrous)N-Acetylmuramyl-tetrapeptide  (periplasm)
   Genes: WP_028785162.1

17. GlcNAc-anhMurNAc tripeptide transport in via proton symport (periplasm)
   N-Acetyl-D-glucosamine(anhydrous)N-Acetylmuramyl-tripeptide [periplasm] + H+ [periplasm] -> N-Acetyl-D-glucosamine(anhydrous)N-Acetylmuramyl-tripeptide [cytosol] + H+ [cytosol]

Genes: WP_028782747.1, WP_028784386.1, WP_028783828.1, WP_028784956.1, WP_028783747.1, WP_037986125.1, WP_028785162.1